Peroxisome - Plesiomonas shigelloides
KEGG pathway pshi04146
Organism: Plesiomonas shigelloides (Prokaryotes > Bacteria > Enterobacteria > Plesiomonas)
Genes are placed on KEGG's reference pathway by orthology. The organism may not use every step.
Only part of this genome's gene assignments is listed here.
Class: Cellular Processes > Transport and catabolism

Genes
* icd (SAMEA2665130_1662): Isocitrate dehydrogenase [NADP] [K00031; EC 1.1.1.42]
* pucG (SAMEA2665130_2990): Purine catabolism protein PucG [K00830; EC 2.6.1.44, 2.6.1.45, 2.6.1.51]
* SAMEA2665130_1262: Long-chain-fatty-acid--CoA ligase FadD15 [K01897; EC 6.2.1.3]
* fadD (SAMEA2665130_2132): Long-chain-fatty-acid--CoA ligase [K01897; EC 6.2.1.3]
* SAMEA2665130_2650: Long-chain-fatty-acid--CoA ligase FadD15 [K01897; EC 6.2.1.3]
* nudC (SAMEA2665130_2783): NADH pyrophosphatase [K03426; EC 3.6.1.22]
* sodB (SAMEA2665130_1727): Superoxide dismutase [Fe] [K04564; EC 1.15.1.1]
